Pathway: Purine metabolism - Chroicocephalus ridibundus (black-headed gull)
KEGG pathway crid00230
Organism: Chroicocephalus ridibundus (black-headed gull) (Eukaryotes > Animals > Birds > other Neoaves)
Genes are placed on KEGG's reference pathway by orthology. The organism may not use every step.
Only part of this genome's gene assignments is listed here.
Class: Metabolism > Nucleotide metabolism

## Adenine ribonucleotide degradation, AMP => Urate (module M00958, complete in this genome)
(1) AMP => IMP. AMP + H2O <=> IMP + Ammonia (R00181, EC 3.5.4.6). Catalysed by AMP deaminase: AMPD3 (134515630), AMPD1 (134525681).
(2) IMP => Inosine. IMP + H2O <=> Inosine + Orthophosphate (R01126, EC 3.1.3.5). Catalysed by 5'-nucleotidase: NT5C1B (134513582), 134515324, NT5C2 (134518035), NT5M (134519857), NT5C (134523537), NT5C1A (134525144), 134526601; 5'-nucleotidase: NT5E (134513410).
(3) From the substrate of step 1: AMP => Adenosine. AMP + H2O <=> Adenosine + Orthophosphate (R00183, EC 3.1.3.5). Catalysed by 5'-nucleotidase: NT5C1B, 134515324, NT5C2, NT5M, NT5C, NT5C1A, 134526601; 5'-nucleotidase: NT5E.
(4) Adenosine => Inosine. Adenosine + H2O <=> Inosine + Ammonia (R01560, EC 3.5.4.4). Catalysed by adenosine deaminase: ADA (134522351); purine-nucleoside/S-methyl-5'-thioadenosine phosphorylase / adenosine deaminase: LACC1 (134519060); adenosine deaminase CECR1: ADA2 (134526985).
(5) Inosine <=> Hypoxanthine. Inosine + Orthophosphate <=> Hypoxanthine + alpha-D-Ribose 1-phosphate (R01863, EC 2.4.2.1). Catalysed by purine-nucleoside phosphorylase: PNP (134514898); purine-nucleoside/S-methyl-5'-thioadenosine phosphorylase / adenosine deaminase: LACC1.
(6) Hypoxanthine => Xanthine. Hypoxanthine + NAD+ + H2O <=> Xanthine + NADH + H+ (R01768, EC 1.17.1.4). Catalysed by xanthine dehydrogenase/oxidase: XDH (134512633). Alternatively: Hypoxanthine + Oxygen + H2O <=> Xanthine + Hydrogen peroxide (R01769, EC 1.17.3.2). Catalysed by xanthine dehydrogenase/oxidase: XDH.
(7) Xanthine => Urate. Xanthine + NAD+ + H2O <=> Urate + NADH + H+ (R02103, EC 1.17.1.4). Catalysed by xanthine dehydrogenase/oxidase: XDH. Alternatively: Xanthine + H2O + Oxygen <=> Urate + Hydrogen peroxide (R02107, EC 1.17.3.2). Catalysed by xanthine dehydrogenase/oxidase: XDH.

## Adenine ribonucleotide biosynthesis, IMP => ADP,ATP (module M00049, complete in this genome)
(1) IMP => N6-(1,2-Dicarboxyethyl)-AMP. GTP + IMP + L-Aspartate <=> GDP + Orthophosphate + N6-(1,2-Dicarboxyethyl)-AMP (R01135, EC 6.3.4.4). Catalysed by adenylosuccinate synthase: ADSS2 (134512978), ADSS1 (134514925).
(2) N6-(1,2-Dicarboxyethyl)-AMP => AMP. N6-(1,2-Dicarboxyethyl)-AMP <=> Fumarate + AMP (R01083, EC 4.3.2.2). Catalysed by adenylosuccinate lyase: ADSL (134509863).
(3) AMP <=> ADP. ATP + AMP <=> 2 ADP (R00127, EC 2.7.4.3). Catalysed by adenylate kinase: AK7 (134514687), AK5 (134519171), AK4 (134519806), AK8 (134523864), AK1 (134523891), AK2 (134525297); adenylate kinase: AK6 (134508890). Alternatively: Nucleoside triphosphate + AMP <=> NDP + ADP (R00333, EC 2.7.4.10). Catalysed by nucleoside-triphosphate--adenylate kinase: AK3 (134508224).
(4) ADP <=> ATP. ATP + NDP <=> ADP + Nucleoside triphosphate (R00331, EC 2.7.4.6). Catalysed by nucleoside-diphosphate kinase: NME6 (134510475).

## Guanine ribonucleotide biosynthesis, IMP => GDP,GTP (module M00050, complete in this genome)
(1) IMP => Xanthosine 5'-phosphate. IMP + NAD+ + H2O <=> Xanthosine 5'-phosphate + NADH + H+ (R01130, EC 1.1.1.205). Catalysed by IMP dehydrogenase: IMPDH2 (134521502).
(2) Xanthosine 5'-phosphate => GMP. ATP + Xanthosine 5'-phosphate + Ammonia <=> AMP + Diphosphate + GMP (R01230, EC 6.3.5.2). Catalysed by GMP synthase (glutamine-hydrolysing): GMPS (134517326). Alternatively: ATP + Xanthosine 5'-phosphate + L-Glutamine + H2O <=> AMP + Diphosphate + GMP + L-Glutamate (R01231, EC 6.3.5.2). Catalysed by GMP synthase (glutamine-hydrolysing): GMPS.
(3) GMP <=> GDP. ATP + GMP <=> ADP + GDP (R00332, EC 2.7.4.8). Catalysed by guanylate kinase: GUK1 (134510990).
(4) GDP <=> GTP. ATP + GDP <=> ADP + GTP (R00330, EC 2.7.4.6). Catalysed by nucleoside-diphosphate kinase: NME6.

## Guanine ribonucleotide degradation, GMP => Urate (module M00959, complete in this genome)
(1) GMP => Guanosine. GMP + H2O <=> Guanosine + Orthophosphate (R01227, EC 3.1.3.5). Catalysed by 5'-nucleotidase: NT5C1B, 134515324, NT5C2, NT5M, NT5C, NT5C1A, 134526601; 5'-nucleotidase: NT5E.
(2) Guanosine <=> Guanine. Guanosine + Orthophosphate <=> Guanine + alpha-D-Ribose 1-phosphate (R02147, EC 2.4.2.1). Catalysed by purine-nucleoside phosphorylase: PNP; purine-nucleoside/S-methyl-5'-thioadenosine phosphorylase / adenosine deaminase: LACC1.
(3) Guanine => Xanthine. Guanine + H2O <=> Xanthine + Ammonia (R01676, EC 3.5.4.3). Catalysed by guanine deaminase: GDA (134508417).
(4) Xanthine => Urate. Reaction R02103 (XDH), as in step 7 of module M00958. Alternatively: Reaction R02107 (XDH), as in step 7 of module M00958.

## Deoxyribonucleotide biosynthesis, ADP/GDP/CDP/UDP => dATP/dGTP/dCTP/dUTP (module M00053, complete in this genome)
(1) ADP => dADP. dADP + Thioredoxin disulfide + H2O <=> Thioredoxin + ADP (R02017, EC 1.17.4.1). Catalysed by ribonucleoside-diphosphate reductase subunit M1: RRM1 (134512794); ribonucleoside-diphosphate reductase subunit M2: RRM2B (134512173), RRM2 (134513960).
(2) dADP <=> dATP. ATP + dADP <=> ADP + dATP (R01137, EC 2.7.4.6). Catalysed by nucleoside-diphosphate kinase: NME6.
(3) New starting compound: GDP => dGDP. dGDP + Thioredoxin disulfide + H2O <=> GDP + Thioredoxin (R02019, EC 1.17.4.1). Catalysed by ribonucleoside-diphosphate reductase subunit M1: RRM1; ribonucleoside-diphosphate reductase subunit M2: RRM2B, RRM2.
(4) dGDP <=> dGTP. ATP + dGDP <=> ADP + dGTP (R01857, EC 2.7.4.6). Catalysed by nucleoside-diphosphate kinase: NME6.
(5) New starting compound: CDP => dCDP. dCDP + Thioredoxin disulfide + H2O <=> Thioredoxin + CDP (R02024, EC 1.17.4.1). Catalysed by ribonucleoside-diphosphate reductase subunit M1: RRM1; ribonucleoside-diphosphate reductase subunit M2: RRM2B, RRM2.
(6) dCDP => dCTP. ATP + dCDP <=> ADP + dCTP (R02326, EC 2.7.4.6). Catalysed by nucleoside-diphosphate kinase: NME6.
(7) New starting compound: UDP => dUDP. dUDP + Thioredoxin disulfide + H2O <=> Thioredoxin + UDP (R02018, EC 1.17.4.1). Catalysed by ribonucleoside-diphosphate reductase subunit M1: RRM1; ribonucleoside-diphosphate reductase subunit M2: RRM2B, RRM2.
(8) dUDP => dUTP. ATP + dUDP <=> ADP + dUTP (R02331, EC 2.7.4.6). Catalysed by nucleoside-diphosphate kinase: NME6.

## De novo purine biosynthesis, PRPP + glutamine => IMP (module M00048, partly present)
(1) 5-Phospho-alpha-D-ribose 1-diphosphate + L-Glutamine => 5-Phosphoribosylamine. 5-Phosphoribosylamine + Diphosphate + L-Glutamate <=> L-Glutamine + 5-Phospho-alpha-D-ribose 1-diphosphate + H2O (R01072, EC 2.4.2.14). Catalysed by amidophosphoribosyltransferase: PPAT (134516717).
(2) 5-Phosphoribosylamine => 5'-Phosphoribosylglycinamide. ATP + 5-Phosphoribosylamine + Glycine <=> ADP + Orthophosphate + 5'-Phosphoribosylglycinamide (R04144, EC 6.3.4.13). Catalysed by phosphoribosylamine--glycine ligase / phosphoribosylglycinamide formyltransferase / phosphoribosylformylglycinamidine cyclo-ligase: 134520631, GART (134520636).
(3) 5'-Phosphoribosylglycinamide => 5'-Phosphoribosyl-N-formylglycinamide. 10-Formyltetrahydrofolate + 5'-Phosphoribosylglycinamide <=> Tetrahydrofolate + 5'-Phosphoribosyl-N-formylglycinamide (R04325, EC 2.1.2.2). Catalysed by phosphoribosylamine--glycine ligase / phosphoribosylglycinamide formyltransferase / phosphoribosylformylglycinamidine cyclo-ligase: 134520631, GART.
(4) 5'-Phosphoribosyl-N-formylglycinamide => 2-(Formamido)-N1-(5'-phosphoribosyl)acetamidine. Reaction R04463.
(5) 2-(Formamido)-N1-(5'-phosphoribosyl)acetamidine => Aminoimidazole ribotide. ATP + 2-(Formamido)-N1-(5'-phosphoribosyl)acetamidine <=> ADP + Orthophosphate + Aminoimidazole ribotide (R04208, EC 6.3.3.1). Catalysed by phosphoribosylamine--glycine ligase / phosphoribosylglycinamide formyltransferase / phosphoribosylformylglycinamidine cyclo-ligase: 134520631, GART.
(6) Aminoimidazole ribotide => 5-Carboxyamino-1-(5-phospho-D-ribosyl)imidazole. Reaction R07404.
(7) 5-Carboxyamino-1-(5-phospho-D-ribosyl)imidazole <=> 1-(5-Phospho-D-ribosyl)-5-amino-4-imidazolecarboxylate. Reaction R07405.
(8) 1-(5-Phospho-D-ribosyl)-5-amino-4-imidazolecarboxylate <=> 1-(5'-Phosphoribosyl)-5-amino-4-(N-succinocarboxamide)-imidazole. Reaction R04591.
(9) 1-(5'-Phosphoribosyl)-5-amino-4-(N-succinocarboxamide)-imidazole <=> 1-(5'-Phosphoribosyl)-5-amino-4-imidazolecarboxamide. 1-(5'-Phosphoribosyl)-5-amino-4-(N-succinocarboxamide)-imidazole <=> Fumarate + 1-(5'-Phosphoribosyl)-5-amino-4-imidazolecarboxamide (R04559, EC 4.3.2.2). Catalysed by adenylosuccinate lyase: ADSL.
(10) 1-(5'-Phosphoribosyl)-5-amino-4-imidazolecarboxamide => 1-(5'-Phosphoribosyl)-5-formamido-4-imidazolecarboxamide. 10-Formyltetrahydrofolate + 1-(5'-Phosphoribosyl)-5-amino-4-imidazolecarboxamide <=> Tetrahydrofolate + 1-(5'-Phosphoribosyl)-5-formamido-4-imidazolecarboxamide (R04560, EC 2.1.2.3). Catalysed by phosphoribosylaminoimidazolecarboxamide formyltransferase / IMP cyclohydrolase: ATIC (134518189).
(11) 1-(5'-Phosphoribosyl)-5-formamido-4-imidazolecarboxamide <=> IMP. IMP + H2O <=> 1-(5'-Phosphoribosyl)-5-formamido-4-imidazolecarboxamide (R01127, EC 3.5.4.10). Catalysed by phosphoribosylaminoimidazolecarboxamide formyltransferase / IMP cyclohydrolase: ATIC.

## Further reactions
  Urate => 5-Hydroxyisourate. Urate + Oxygen + H2O <=> 5-Hydroxyisourate + Hydrogen peroxide (R02106, EC 1.7.3.3). Catalysed by urate oxidase: 134519449.
  D-Ribose 5-phosphate => 5-Phospho-alpha-D-ribose 1-diphosphate. ATP + D-Ribose 5-phosphate <=> AMP + 5-Phospho-alpha-D-ribose 1-diphosphate (R01049, EC 2.7.6.1). Catalysed by ribose-phosphate pyrophosphokinase: PRPS2 (134518663), PRPS1 (134520712).
  1-(5'-Phosphoribosyl)-5-amino-4-imidazolecarboxamide <=> 5-Amino-4-imidazolecarboxyamide. 1-(5'-Phosphoribosyl)-5-amino-4-imidazolecarboxamide + Diphosphate <=> 5-Amino-4-imidazolecarboxyamide + 5-Phospho-alpha-D-ribose 1-diphosphate (R04378, EC 2.4.2.7). Catalysed by adenine phosphoribosyltransferase: APRT (134515642).
  Hypoxanthine => IMP. IMP + Diphosphate <=> Hypoxanthine + 5-Phospho-alpha-D-ribose 1-diphosphate (R01132, EC 2.4.2.8). Catalysed by hypoxanthine phosphoribosyltransferase: 134515554, HPRT1 (134521053).
  Adenine <=> Deoxyadenosine. Deoxyadenosine + Orthophosphate <=> Adenine + 2-Deoxy-D-ribose 1-phosphate (R02557, EC 2.4.2.1). Catalysed by purine-nucleoside phosphorylase: PNP.
  Deoxyadenosine => dAMP. ATP + Deoxyadenosine <=> ADP + dAMP (R02089, EC 2.7.1.76). Catalysed by deoxycitidine/deoxyadenosine/deoxyguanosine kinase: DCK (134516079), 134522035.
  dAMP <=> dADP. ATP + dAMP <=> ADP + dADP (R01547, EC 2.7.4.3). Catalysed by adenylate kinase: AK7, AK5, AK4, AK8, AK1, AK2; adenylate kinase: AK6.
  dAMP <=> Deoxyadenosine. dAMP + H2O <=> Deoxyadenosine + Orthophosphate (R02088, EC 3.1.3.5, 3.1.3.89). Catalysed by 5'-nucleotidase: NT5C1B, 134515324, NT5C2, NT5M, NT5C, NT5C1A, 134526601; 5'-deoxynucleotidase: HDDC2 (134513255); 5'-nucleotidase: NT5E.
  Deoxyadenosine => Deoxyinosine. Deoxyadenosine + H2O <=> Deoxyinosine + Ammonia (R02556, EC 3.5.4.4). Catalysed by adenosine deaminase: ADA; adenosine deaminase CECR1: ADA2.
  Deoxyinosine <=> Hypoxanthine. Deoxyinosine + Orthophosphate <=> Hypoxanthine + 2-Deoxy-D-ribose 1-phosphate (R02748, EC 2.4.2.1). Catalysed by purine-nucleoside phosphorylase: PNP.
  Adenine => 8-Hydroxyadenine. Adenine + NAD+ + H2O <=> 8-Hydroxyadenine + NADH + H+ (R12987, EC 1.17.1.4). Catalysed by xanthine dehydrogenase/oxidase: XDH.
  8-Hydroxyadenine => 2,8-Dihydroxyadenine. 8-Hydroxyadenine + NAD+ + H2O <=> 2,8-Dihydroxyadenine + NADH + H+ (R12988, EC 1.17.1.4). Catalysed by xanthine dehydrogenase/oxidase: XDH.
  8-Hydroxyadenine => 2,8-Dihydroxyadenine. 8-Hydroxyadenine + H2O + Oxygen <=> 2,8-Dihydroxyadenine + Hydrogen peroxide (R12990, EC 1.17.3.2). Catalysed by xanthine dehydrogenase/oxidase: XDH.
  Adenine => 8-Hydroxyadenine. Adenine + H2O + Oxygen <=> 8-Hydroxyadenine + Hydrogen peroxide (R12989, EC 1.17.3.2). Catalysed by xanthine dehydrogenase/oxidase: XDH.
  AMP <=> Adenine. AMP + Diphosphate <=> Adenine + 5-Phospho-alpha-D-ribose 1-diphosphate (R00190, EC 2.4.2.7). Catalysed by adenine phosphoribosyltransferase: APRT.
  Adenosine <=> AMP. ATP + Adenosine <=> ADP + AMP (R00185, EC 2.7.1.20). Catalysed by adenosine kinase: ADK (134516838).
  Adenosine <=> Adenine. Adenosine + Orthophosphate <=> Adenine + alpha-D-Ribose 1-phosphate (R01561, EC 2.4.2.1). Catalysed by purine-nucleoside phosphorylase: PNP; purine-nucleoside/S-methyl-5'-thioadenosine phosphorylase / adenosine deaminase: LACC1.
  Xanthine => Xanthosine 5'-phosphate. Xanthosine 5'-phosphate + Diphosphate <=> Xanthine + 5-Phospho-alpha-D-ribose 1-diphosphate (R02142, EC 2.4.2.8). Catalysed by hypoxanthine phosphoribosyltransferase: 134515554, HPRT1.
  Xanthosine 5'-phosphate => Xanthosine. Xanthosine 5'-phosphate + H2O <=> Xanthosine + Orthophosphate (R02719, EC 3.1.3.5). Catalysed by 5'-nucleotidase: NT5C1B, 134515324, NT5C2, NT5M, NT5C, NT5C1A, 134526601; 5'-nucleotidase: NT5E.
  Xanthosine <=> Xanthine. Xanthosine + Orthophosphate <=> Xanthine + alpha-D-Ribose 1-phosphate (R02297, EC 2.4.2.1). Catalysed by purine-nucleoside phosphorylase: PNP.
  ADP => AMP. ADP + H2O <=> AMP + Orthophosphate (R00122, EC 3.6.1.5). Catalysed by apyrase: ENTPD3 (134511399), ENTPD1 (134517409), ENTPD8 (134523607), 134523761, 134523764.
  P1,P4-Bis(5'-adenosyl)tetraphosphate => ATP. P1,P4-Bis(5'-adenosyl)tetraphosphate + H2O <=> ATP + AMP (R00184, EC 3.6.1.17). Catalysed by bis(5'-nucleosidyl)-tetraphosphatase: NUDT2 (134508350).
  ATP => ADP. ATP + H2O <=> ADP + Orthophosphate (R00086, EC 3.6.1.15, 3.6.1.5, 3.6.1.-). Catalysed by adenosinetriphosphatase: ENTPD2 (134523767); apyrase: ENTPD3, ENTPD1, ENTPD8, 134523761, 134523764; nucleoside-triphosphatase: NTPCR (134513023).
  ATP => AMP. ATP + H2O <=> AMP + Diphosphate (R00087, EC 3.6.1.9). Catalysed by ectonucleotide pyrophosphatase/phosphodiesterase family member 1/3: ENPP1 (134513231), ENPP3 (134513233).
  ATP => 3',5'-Cyclic AMP. ATP <=> 3',5'-Cyclic AMP + Diphosphate (R00089, EC 4.6.1.1). Catalysed by adenylate cyclase 1: ADCY1 (134511543); adenylate cyclase 2: ADCY2 (134511748); adenylate cyclase 3: ADCY3 (134513681); adenylate cyclase 5: ADCY5 (134518215); adenylate cyclase 6: ADCY6 (134526857); adenylate cyclase 7: ADCY7 (134515423); adenylate cyclase 8: ADCY8 (134512259); adenylate cyclase 9: ADCY9 (134519745).
  3',5'-Cyclic AMP => AMP. 3',5'-Cyclic AMP + H2O <=> AMP (R00191, EC 3.1.4.17, 3.1.4.53). Catalysed by cAMP-specific phosphodiesterase 4: PDE4D (134508337), PDE4B (134519127), PDE4C (134526414); cGMP-inhibited 3',5'-cyclic phosphodiesterase B: PDE3B (134514079); dual 3',5'-cyclic-AMP and -GMP phosphodiesterase 11: PDE11A (134518161); calcium/calmodulin-dependent 3',5'-cyclic nucleotide phosphodiesterase: PDE1C (134511499), PDE1A (134518643), PDE1B (134526896); cGMP-dependent 3',5'-cyclic phosphodiesterase: PDE2A (134512559); high affinity cAMP-specific 3',5'-cyclic phosphodiesterase 7: PDE7A (134512026), PDE7B (134513210); high affinity cAMP-specific and IBMX-insensitive 3',5'-cyclic phosphodiesterase 8: PDE8B (134508855), PDE8A (134521107); cAMP and cAMP-inhibited cGMP 3',5'-cyclic phosphodiesterase 10: PDE10A (134513083); cGMP-inhibited 3',5'-cyclic phosphodiesterase A: PDE3A (134526427).
  GMP => IMP. IMP + Ammonia + NADP+ <=> GMP + NADPH + H+ (R01134, EC 1.7.1.7). Catalysed by GMP reductase: GMPR (134511615).
  Guanine => GMP. GMP + Diphosphate <=> Guanine + 5-Phospho-alpha-D-ribose 1-diphosphate (R01229, EC 2.4.2.8). Catalysed by hypoxanthine phosphoribosyltransferase: 134515554, HPRT1.
  GDP => GMP. GDP + H2O <=> GMP + Orthophosphate (R00328, EC 3.6.1.5, 3.6.1.6). Catalysed by apyrase: ENTPD3, ENTPD1, ENTPD8, 134523761, 134523764; ectonucleoside triphosphate diphosphohydrolase 5/6: ENTPD6 (134512563), ENTPD5 (134515577); soluble calcium-activated nucleotidase 1: CANT1 (134523184); ectonucleoside triphosphate diphosphohydrolase 4: ENTPD4 (134526713).
  dGTP => dGMP. dGTP + H2O <=> dGMP + Diphosphate (R01855, EC 3.6.1.-). Catalysed by XTP/dITP diphosphohydrolase: ITPA (134520001).
  dGMP <=> Deoxyguanosine. dGMP + H2O <=> Deoxyguanosine + Orthophosphate (R01968, EC 3.1.3.5, 3.1.3.89). Catalysed by 5'-nucleotidase: NT5C1B, 134515324, NT5C2, NT5M, NT5C, NT5C1A, 134526601; 5'-deoxynucleotidase: HDDC2; 5'-nucleotidase: NT5E.
  Deoxyguanosine <=> dGMP. ATP + Deoxyguanosine <=> ADP + dGMP (R01967, EC 2.7.1.113). Catalysed by deoxycitidine/deoxyadenosine/deoxyguanosine kinase: DCK, 134522035; deoxyguanosine kinase: DGUOK (134526694).
  dGMP <=> dGDP. ATP + dGMP <=> ADP + dGDP (R02090, EC 2.7.4.8). Catalysed by guanylate kinase: GUK1.
  N6-Succino-2-amino-2'-deoxyadenylate => dZMP. N6-Succino-2-amino-2'-deoxyadenylate <=> dZMP + Fumarate (R12851, EC 4.3.2.2). Catalysed by adenylosuccinate lyase: ADSL.
  dZMP => dZDP. dZMP + ATP <=> dZDP + ADP (R12852, EC 2.7.4.8). Catalysed by guanylate kinase: GUK1.
  dZDP => dZTP. dZDP + ATP <=> dZTP + ADP (R12853, EC 2.7.4.6). Catalysed by nucleoside-diphosphate kinase: NME6.
  Deoxyguanosine <=> Guanine. Deoxyguanosine + Orthophosphate <=> Guanine + 2-Deoxy-D-ribose 1-phosphate (R01969, EC 2.4.2.1). Catalysed by purine-nucleoside phosphorylase: PNP.
  GTP => GDP. GTP + H2O <=> GDP + Orthophosphate (R00335, EC 3.6.1.5). Catalysed by apyrase: ENTPD3, ENTPD1, ENTPD8, 134523761, 134523764.
  GTP => GMP. GTP + H2O <=> GMP + Diphosphate (R00426, EC 3.6.1.9). Catalysed by ectonucleotide pyrophosphatase/phosphodiesterase family member 1/3: ENPP1, ENPP3.
  Guanosine 3'-diphosphate 5'-triphosphate <=> Guanosine 3',5'-bis(diphosphate). Guanosine 3'-diphosphate 5'-triphosphate + H2O <=> Guanosine 3',5'-bis(diphosphate) + Orthophosphate (R03409, EC 3.6.1.11). Catalysed by exopolyphosphatase: PRUNE1 (134526002).
  Guanosine 3',5'-bis(diphosphate) <=> GDP. Guanosine 3',5'-bis(diphosphate) + H2O <=> GDP + Diphosphate (R00336, EC 3.1.7.2). Catalysed by guanosine-3',5'-bis(diphosphate) 3'-pyrophosphohydrolase: HDDC3 (134520484).
  GTP => 3',5'-Cyclic GMP. GTP <=> 3',5'-Cyclic GMP + Diphosphate (R00434, EC 4.6.1.1, 4.6.1.2). Catalysed by adenylate cyclase 1: ADCY1; adenylate cyclase 2: ADCY2; adenylate cyclase 3: ADCY3; adenylate cyclase 5: ADCY5; adenylate cyclase 6: ADCY6; adenylate cyclase 7: ADCY7; adenylate cyclase 8: ADCY8; adenylate cyclase 9: ADCY9; guanylate cyclase soluble subunit alpha: GUCY1A2 (134513480), GUCY1A1 (134516119); guanylate cyclase soluble subunit beta: GUCY1B1 (134516177), 134517669; heat-stable enterotoxin receptor: GUCY2C (134510480); guanylate cyclase 2D/E: 134509118; guanylate cyclase 2F: GUCY2F (134513381); atrial natriuretic peptide receptor 1: NPR1 (134525796); atrial natriuretic peptide receptor 2: 134508446, NPR2 (134508794).
  3',5'-Cyclic GMP => GMP. 3',5'-Cyclic GMP + H2O <=> GMP (R01234, EC 3.1.4.17, 3.1.4.35). Catalysed by cGMP-inhibited 3',5'-cyclic phosphodiesterase B: PDE3B; dual 3',5'-cyclic-AMP and -GMP phosphodiesterase 11: PDE11A; calcium/calmodulin-dependent 3',5'-cyclic nucleotide phosphodiesterase: PDE1C, PDE1A, PDE1B; rod cGMP-specific 3',5'-cyclic phosphodiesterase subunit beta: PDE6B (134508167); cone cGMP-specific 3',5'-cyclic phosphodiesterase subunit alpha': PDE6C (134517857); retinal rod rhodopsin-sensitive cGMP 3',5'-cyclic phosphodiesterase subunit delta: PDE6D (134517894); retinal rod rhodopsin-sensitive cGMP 3',5'-cyclic phosphodiesterase subunit gamma: PDE6G (134523533); retinal cone rhodopsin-sensitive cGMP 3',5'-cyclic phosphodiesterase subunit gamma: PDE6H (134509979); high affinity cGMP-specific 3',5'-cyclic phosphodiesterase 9: PDE9A (134520033); cGMP-specific 3',5'-cyclic phosphodiesterase: PDE5A (134516281); cGMP-dependent 3',5'-cyclic phosphodiesterase: PDE2A; cAMP and cAMP-inhibited cGMP 3',5'-cyclic phosphodiesterase 10: PDE10A; cGMP-inhibited 3',5'-cyclic phosphodiesterase A: PDE3A.
  GTP => P1,P4-Bis(5'-guanosyl) tetraphosphate. P1,P4-Bis(5'-guanosyl) tetraphosphate + H2O <=> GTP + GMP (R01232, EC 3.6.1.17). Catalysed by bis(5'-nucleosidyl)-tetraphosphatase: NUDT2.
  P1,P3-Bis(5'-adenosyl) triphosphate => ADP. P1,P3-Bis(5'-adenosyl) triphosphate + H2O <=> ADP + AMP (R00187, EC 3.6.1.29). Catalysed by bis(5'-adenosyl)-triphosphatase: FHIT (134521455); ectonucleotide pyrophosphatase/phosphodiesterase family member 4: ENPP4 (134513627).
  ITP => IDP. ITP + H2O <=> IDP + Orthophosphate (R00719, EC 3.6.1.5). Catalysed by apyrase: ENTPD3, ENTPD1, ENTPD8, 134523761, 134523764.
  IDP <=> ITP. ATP + IDP <=> ADP + ITP (R00722, EC 2.7.4.6). Catalysed by nucleoside-diphosphate kinase: NME6.
  ITP => IMP. ITP + H2O <=> IMP + Diphosphate (R00720, EC 3.6.1.66). Catalysed by XTP/dITP diphosphohydrolase: ITPA.
  IDP => IMP. IDP + H2O <=> IMP + Orthophosphate (R00961, EC 3.6.1.5, 3.6.1.6). Catalysed by apyrase: ENTPD3, ENTPD1, ENTPD8, 134523761, 134523764; ectonucleoside triphosphate diphosphohydrolase 5/6: ENTPD6, ENTPD5; soluble calcium-activated nucleotidase 1: CANT1; ectonucleoside triphosphate diphosphohydrolase 4: ENTPD4.
  ADP-ribose => D-Ribose 5-phosphate. ADP-ribose + H2O <=> AMP + D-Ribose 5-phosphate (R01054, EC 3.6.1.13, 3.6.1.53). Catalysed by manganese-dependent ADP-ribose/CDP-alcohol diphosphatase: ADPRM (134523171); ADP-ribose diphosphatase / 8-oxo-dGDP phosphatase / ADP-D-ribose pyrophosphorylase: NUDT5 (134510383); ADP-ribose diphosphatase: NUDT9 (134515807).
  alpha-D-Ribose 1-phosphate <=> D-Ribose 5-phosphate (R01057, EC 5.4.2.2, 5.4.2.7). Catalysed by phosphoglucomutase: PGM1 (134519750); phosphoglucomutase / phosphopentomutase: PGM2 (134515776).
  P1,P4-Bis(5'-xanthosyl) tetraphosphate => XTP. P1,P4-Bis(5'-xanthosyl) tetraphosphate + H2O <=> XTP + Xanthosine 5'-phosphate (R02805, EC 3.6.1.17). Catalysed by bis(5'-nucleosidyl)-tetraphosphatase: NUDT2.
  XTP => Xanthosine 5'-phosphate. XTP + H2O <=> Xanthosine 5'-phosphate + Diphosphate (R02720, EC 3.6.1.66). Catalysed by XTP/dITP diphosphohydrolase: ITPA.
  dIDP <=> dITP. ATP + dIDP <=> ADP + dITP (R03530, EC 2.7.4.6). Catalysed by nucleoside-diphosphate kinase: NME6.
  dITP => 2'-Deoxyinosine 5'-phosphate. dITP + H2O <=> 2'-Deoxyinosine 5'-phosphate + Diphosphate (R03531, EC 3.6.1.66). Catalysed by XTP/dITP diphosphohydrolase: ITPA.
  Sulfate => Adenylyl sulfate. ATP + Sulfate <=> Diphosphate + Adenylyl sulfate (R00529, EC 2.7.7.4). Catalysed by 3'-phosphoadenosine 5'-phosphosulfate synthase: PAPSS1 (134516034), PAPSS2 (134517999).
  Adenylyl sulfate => 3'-Phosphoadenylyl sulfate. ATP + Adenylyl sulfate <=> ADP + 3'-Phosphoadenylyl sulfate (R00509, EC 2.7.1.25). Catalysed by 3'-phosphoadenosine 5'-phosphosulfate synthase: PAPSS1, PAPSS2.

## Modules complete in this genome
  Adenine ribonucleotide biosynthesis, IMP => ADP,ATP (M00049)
  Guanine ribonucleotide biosynthesis, IMP => GDP,GTP (M00050)
  Deoxyribonucleotide biosynthesis, ADP/GDP/CDP/UDP => dATP/dGTP/dCTP/dUTP (M00053)
  PRPP biosynthesis, ribose-5P => PRPP (M00005)
  Guanine ribonucleotide degradation, GMP => Urate (M00959)
  Adenine ribonucleotide degradation, AMP => Urate (M00958)
